Organism: Leptospira johnsonii. Proteins placed by automatic annotation (unreviewed entries).

Sub-pathway: 7,8-dihydrofolate from 2-amino-4-hydroxy-6-hydroxymethyl-7,8-dihydropteridine diphosphate and 4-aminobenzoate
Step 1 of 2: dihydropteroate synthase (EC 2.5.1.15). Genes: folP (LPTSP1_27550, A0A2P2D5E4)
  (7,8-dihydropterin-6-yl)methyl diphosphate + 4-aminobenzoate = 7,8-dihydropteroate + diphosphate [RHEA:19949]

Not placed at a step:
Other members. Genes: folK (LPTSP1_30080, A0A2P2D5S8)

Pathway: tetrahydrofolate biosynthesis (cofactor biosynthesis) in Leptospira johnsonii.
